# Ribosome biogenesis in eukaryotes - Panthera uncia (snow leopard)
KEGG pathway puc03008
Organism: Panthera uncia (snow leopard) (Eukaryotes > Animals > Mammals > Carnivora)
Derived from the reference map by orthology, which does not show that the pathway is active here.
Class: Genetic Information Processing > Translation

Ribosomes are the cellular factories responsible for making proteins. In eukaryotes, ribosome biogenesis involves the production and correct assembly of four rRNAs and about 80 ribosomal proteins. It requires hundreds of factors not present in the mature particle. In the absence of these proteins, ribosome biogenesis is stalled and cell growth is terminated even under optimal growth conditions. The primary pre-rRNA transcript is assembled into the 90S pre-ribosome, which contains both 40S and 60S assembly factors. Within this complex, the pre-rRNA is cleaved. pre-60S ribosomes are subjected to several sequential processing steps in the nucleoplasm involving numerous assembly intermediates before it is exported to the cytoplasm and matured into the 60S ribosomal subunit. The pre-40S ribosome is matured to the small ribosomal subunit in the cytoplasm by cleavage.

Genes:
- POP1 (125924501): ribonucleases P/MRP protein subunit POP1 isoform X1 [K01164; EC 3.1.26.5]
- 125916818: large subunit 5.8S ribosomal RNA [K01986]
- 125916946: casein kinase II subunit alpha' isoform X1 [K03097; EC 2.7.11.1]
- 125916975: casein kinase II subunit alpha' isoform X1 [K03097; EC 2.7.11.1]
- CSNK2A1 (125936726): casein kinase II subunit alpha isoform X1 [K03097; EC 2.7.11.1]
- CSNK2B (125938448): casein kinase II subunit beta isoform X1 [K03115]
- EIF6 (125936681): translation initiation factor 6 [K03264]
- POP5 (125914088): ribonuclease P/MRP protein subunit POP5 [K03537; EC 3.1.26.5]
- 125916984: ribonuclease P protein subunit p29 isoform X1 [K03538; EC 3.1.26.5]
- 125916987: ribonuclease P protein subunit p29 isoform X1 [K03538; EC 3.1.26.5]
- RPP30 (125932810): ribonuclease P protein subunit p30 isoform X1 [K03539; EC 3.1.26.5]
- DROSHA (125934683): ribonuclease 3 isoform X1 [K03685; EC 3.1.26.3]
- GTPBP4 (125919944): nucleolar GTP-binding protein [K06943]
- RIOK1 (125939439): serine/threonine-protein kinase RIO1 [K07178; EC 2.7.11.1]
- RIOK2 (125934322): serine/threonine-protein kinase RIO2 isoform X1 [K07179; EC 2.7.11.1]
- NMD3 (125921186): 60S ribosomal export protein NMD3 [K07562]
- RAN (125915045): GTP-binding nuclear protein Ran [K07936]
- RCL1 (125931583): RNA 3'-terminal phosphate cyclase-like protein [K11108]
- GAR1 (125923018): H/ACA ribonucleoprotein complex subunit 1 [K11128]
- NHP2 (125935386): H/ACA ribonucleoprotein complex subunit 2 [K11129]
- NOP10 (125909800): H/ACA ribonucleoprotein complex subunit 3 [K11130]
- DKC1 (125932103): H/ACA ribonucleoprotein complex subunit 4 [K11131; EC 5.4.99.-]
- NOB1 (125916297): RNA-binding protein NOB1 [K11883]
- XRN1 (125921268): 5'-3' exoribonuclease 1 isoform X1 [K12618; EC 3.1.13.-]
- XRN2 (125936858): 5'-3' exoribonuclease 2 isoform X1 [K12619; EC 3.1.13.-]
- SNU13 (125919652): NHP2-like protein 1 [K12845]
- 125920933: NHP2-like protein 1 [K12845]
- REXO2 (125909545): oligoribonuclease [K13288; EC 3.1.-.-]
- XPO1 (125936251): exportin-1 isoform X1 [K14290]
- 125912041: small nucleolar RNA U3 [K14483]
- 125931192: small nucleolar RNA U3 [K14483]
- NAT10 (125934850): N-acetyltransferase 10 [K14521; EC 2.3.1.-]
- RPP38 (125918617): ribonuclease P protein subunit p38 isoform X1 [K14523; EC 3.1.26.5]
- RPP25 (125910166): ribonuclease P protein subunit p25 [K14525; EC 3.1.26.5]
- RPP25L (125919091): ribonuclease P protein subunit p25-like protein [K14525; EC 3.1.26.5]
- POP7 (125928227): ribonuclease P protein subunit p20 [K14527; EC 3.1.26.5]
- 125916864: ribonuclease P protein subunit p40 [K14530; EC 3.1.26.5]
- 125916867: ribonuclease P protein subunit p40-like [K14530; EC 3.1.26.5]
- EFL1 (125910816): ribosome assembly protein 1 [K14536; EC 3.6.5.-]
- GNL2 (125912758): nuclear GTP-binding protein [K14537]
- LSG1 (125921067): large subunit GTPase 1 [K14539; EC 3.6.1.-]
- NOL6 (125918844): U3 small nucleolar RNA-associated protein 22 [K14544]
- RRP7A (125920380): ribosomal RNA-processing protein 7 [K14545]
- WDR43 (125937300): U3 small nucleolar RNA-associated protein 5 [K14546]
- UTP4 (125916290): U3 small nucleolar RNA-associated protein 4 [K14548]
- UTP15 (125935737): U3 small nucleolar RNA-associated protein 15 [K14549]
- HEATR1 (125933229): U3 small nucleolar RNA-associated protein 10 [K14550]
- WDR75 (125911478): NET1-associated nuclear protein 1 (U3 small nucleolar RNA-associated protein 17) [K14552]
- UTP18 (125926722): U3 small nucleolar RNA-associated protein 18 [K14553]
- WDR36 (125934363): U3 small nucleolar RNA-associated protein 21 [K14554]
- TBL3 (125927165): U3 small nucleolar RNA-associated protein 13 [K14555]
- WDR3 (125912205): U3 small nucleolar RNA-associated protein 12 [K14556]
- UTP6 (125927477): U3 small nucleolar RNA-associated protein 6 [K14557]
- PWP2 (125920666): periodic tryptophan protein 2 [K14558]
- MPHOSPH10 (125910220): U3 small nucleolar ribonucleoprotein protein MPP10 [K14559]
- IMP3 (125910179): U3 small nucleolar ribonucleoprotein protein IMP3 [K14560]
- IMP4 (125933636): U3 small nucleolar ribonucleoprotein protein IMP4 [K14561]
- TCOF1 (125934552): Treacher Collins syndrome protein [K14562]
- NOP56 (125936762): nucleolar protein 56 [K14564]
- NOP58 (125911303): nucleolar protein 58 [K14565]
- UTP14A (125931965): U3 small nucleolar RNA-associated protein 14 [K14567]
- EMG1 (125918797): ribosomal RNA small subunit methyltransferase NEP1 isoform X1 [K14568; EC 2.1.1.260]
- BMS1 (125933340): ribosome biogenesis protein BMS1 [K14569]
- REXO5 (125927944): RNA exonuclease 5 isoform X1 [K14570; EC 3.1.-.-]
- NVL (125925067): ribosome biogenesis ATPase [K14571]
- MDN1 (125937957): midasin [K14572]
- RBM28 (125930887): nucleolar protein 4 [K14573]
- SBDS (125928488): ribosome maturation protein SDO1 [K14574]
- AFG2A (125923096): ATPase family gene 2 protein homolog A [K14575]
- AK6 (125935717): adenylate kinase isoenzyme 6 isoform X1 [K18532; EC 2.7.4.3]
